Organism: Aptenodytes forsteri. Proteins placed by automatic annotation (unreviewed entries).

Sub-pathway: L-glutamate 5-semialdehyde from L-glutamate
Step 2 of 2: glutamate-5-semialdehyde dehydrogenase (EC 1.2.1.41); glutamate 5-kinase (EC 2.7.2.11). Genes: AS27_02896 (A0A087QZT0)
  L-glutamate 5-semialdehyde + phosphate + NADP(+) = L-glutamyl 5-phosphate + NADPH + H(+) [RHEA:19541]
  L-glutamate + ATP = L-glutamyl 5-phosphate + ADP [RHEA:14877]

Sub-pathway: L-glutamate 5-semialdehyde from L-ornithine
Step 1 of 1: ornithine aminotransferase (EC 2.6.1.13). Genes: AS27_02851 (A0A087QZN8)
  a 2-oxocarboxylate + L-ornithine = L-glutamate 5-semialdehyde + an L-alpha-amino acid [RHEA:13877]
  L-ornithine + 2-oxoglutarate = L-glutamate 5-semialdehyde + L-glutamate [RHEA:25160]

Sub-pathway: L-proline from L-glutamate 5-semialdehyde
Step 1 of 1: pyrroline-5-carboxylate reductase (EC 1.5.1.2). Genes: AS27_06352 (A0A087R2C3)
  L-proline + NAD(+) = (S)-1-pyrroline-5-carboxylate + NADH + 2 H(+) [RHEA:14105]
  L-proline + NADP(+) = (S)-1-pyrroline-5-carboxylate + NADPH + 2 H(+) [RHEA:14109]

Pathway: L-proline biosynthesis (amino-acid biosynthesis) in Aptenodytes forsteri.
